# Coenzyme metabolism > tetrapyrrol biosynthesis > protoporphyrin IX formation > coproporphyrinogen III oxidase activities > oxygen-independent coproporphyrinogen III oxidase (HemN)

Organism: Zostera marina
Source: MapMan bin assignment (PLAZA 5.0)

Genes assigned to this bin (1):
- Zosma05g08100

Identifier: 7.12.4.2.2
Parent bin: Coenzyme metabolism > tetrapyrrol biosynthesis > protoporphyrin IX formation > coproporphyrinogen III oxidase activities
